# Chromatin organisation > nucleosome remodeling

Organism: Glycine max
Source: MapMan bin assignment (MapMan store resource 533)

Chromatin organisation > nucleosome remodeling > SWI/SNF chromatin remodeling complexes (73):
- glyma.13g066200
- glyma.16g016500
- glyma.16g057200
- glyma.17g042700
- LOC100527395 (uncharacterized LOC100527395)
- LOC100775993 (probable ATP-dependent DNA helicase CHR12)
- LOC100776562 (SWI/SNF complex component SNF12 homolog)
- LOC100779777 (SWI/SNF complex subunit SWI3B)
- LOC100779972 (transcriptional corepressor LEUNIG)
- LOC100780128 (uncharacterized LOC100780128)
- LOC100780440 (SWI/SNF complex subunit SWI3C)
- LOC100783010 (uncharacterized LOC100783010)
- LOC100783354 (transcriptional corepressor LEUNIG)
- LOC100783679 (SWI/SNF complex subunit SWI3B)
- LOC100784907 (SWI/SNF complex component SNF12 homolog)
- LOC100785069 (SWI/SNF complex component SNF12 homolog)
- LOC100786280 (probable ATP-dependent DNA helicase CHR12)
- LOC100786881 (SWI/SNF complex subunit SWI3D)
- LOC100786946 (transcriptional corepressor LEUNIG_HOMOLOG)
- LOC100787707 (GRF1-interacting factor 1)
- LOC100789681 (SWI/SNF complex component SNF12 homolog)
- LOC100790172 (chromatin structure-remodeling complex protein SYD)
- LOC100790180 (transcriptional corepressor LEUNIG_HOMOLOG)
- LOC100790238 (SWI/SNF complex subunit SWI3A)
- LOC100790286 (SWI/SNF complex subunit SWI3C)
- LOC100790539 (armadillo repeat-containing protein LFR)
- LOC100790947 (SWI/SNF complex component SNF12 homolog)
- LOC100792844 (uncharacterized LOC100792844)
- LOC100792929 (SWI/SNF complex subunit SWI3C)
- LOC100792961 (uncharacterized LOC100792961)
- LOC100793092 (ATP-dependent helicase BRM)
- LOC100793492 (probable E3 ubiquitin-protein ligase bre1)
- LOC100793896 (uncharacterized LOC100793896)
- LOC100794153 (actin-related protein 7)
- LOC100796912 (probable ATP-dependent DNA helicase CHR12)
- LOC100797756 (transcriptional corepressor LEUNIG_HOMOLOG)
- LOC100799455 (uncharacterized LOC100799455)
- LOC100799686 (transcriptional corepressor LEUNIG_HOMOLOG)
- LOC100799723 (SWI/SNF complex subunit SWI3D)
- LOC100799986 (uncharacterized LOC100799986)
- LOC100800079 (uncharacterized LOC100800079)
- LOC100800135 (SWI/SNF complex subunit SWI3A)
- LOC100801134 (GRF1-interacting factor 1)
- LOC100801265 (transcriptional corepressor LEUNIG)
- LOC100801458 (uncharacterized LOC100801458)
- LOC100802455 (SWI/SNF complex component SNF12 homolog)
- LOC100803056 (actin-related protein 7)
- LOC100805628 (transcriptional corepressor LEUNIG)
- LOC100805894 (ATP-dependent helicase BRM)
- LOC100806232 (uncharacterized LOC100806232)
- LOC100806326 (transcriptional corepressor LEUNIG)
- LOC100807104 (ATP-dependent helicase BRM)
- LOC100808914 (uncharacterized LOC100808914)
- LOC100809084 (transcriptional corepressor LEUNIG)
- LOC100809843 (GRF1-interacting factor 1)
- LOC100810428 (uncharacterized LOC100810428)
- LOC100811115 (uncharacterized LOC100811115)
- LOC100811608 (ATP-dependent helicase BRM)
- LOC100812917 (GRF1-interacting factor 1-like)
- LOC100813084 (probable E3 ubiquitin-protein ligase bre1)
- LOC100813266 (actin-related protein 7-like)
- LOC100814320 (mucin-17)
- LOC100814807 (armadillo repeat-containing protein LFR)
- LOC100815262 (chromatin structure-remodeling complex protein SYD)
- LOC100816007 (transcriptional corepressor LEUNIG)
- LOC100816263 (transcriptional corepressor LEUNIG)
- LOC100817271 (SWI/SNF complex component SNF12 homolog)
- LOC100818074 (uncharacterized LOC100818074)
- LOC102665936 (uncharacterized LOC102665936)
- LOC102669285 (uncharacterized LOC102669285)
- LOC121172768 (chromatin structure-remodeling complex protein BSH)
- LOC732600 (SWI/SNF complex subunit SWI3C)
- SNF5 (chromatin structure-remodeling complex protein BSH-like)

Chromatin organisation > nucleosome remodeling > ISWI chromatin remodeling complexes (32):
glyma.06g074800, glyma.07g045100, LOC100775894, LOC100777465, LOC100780800, LOC100781163, LOC100782649, LOC100784607, LOC100784945, LOC100787361, LOC100789956, LOC100791510, LOC100791832, LOC100791834, LOC100794210, LOC100795519, LOC100796377, LOC100796430, LOC100797480, LOC100799018, LOC100800973, LOC100801902, LOC100808261, LOC100808357, LOC100808614,
LOC100809750, LOC100814442, LOC100816258, LOC100816540, LOC100818817, LOC100819026, LOC100820577

Chromatin organisation > nucleosome remodeling > INO80 chromatin remodeling complex (14):
- LOC100814323 (calponin homology domain-containing protein DDB_G0272472)
- LOC100790295 (actin-related protein 5)
- glyma.17g032900
- LOC100804254 (actin-related protein 8)
- LOC100808396 (actin-related protein 5)
- LOC100780615 (chromatin-remodeling ATPase INO80)
- LOC100791973 (actin-related protein 8)
- LOC100810344 (chromatin-remodeling ATPase INO80)
- glyma.07g240500
- LOC100796167 (chromatin-remodeling ATPase INO80)
- glyma.u018800
- LOC100804305 (actin-related protein 5)
- LOC100793005 (calponin homology domain-containing protein DDB_G0272472)
- LOC100813421 (actin-related protein 5)

Chromatin organisation > nucleosome remodeling > SWR1 chromatin remodeling complex (22):
LOC100794898, LOC100799329, LOC102659805, glyma.03g087300, LOC100791814, LOC100818926, LOC100795613, LOC100799891, LOC100820223, LOC100787131, LOC100785066, LOC100819549, glyma.06g231700, LOC100804465, LOC100790602, LOC100819921, LOC100809596, LOC100811669, LOC100808220, LOC100807878, LOC100795390, glyma.09g222100

Chromatin organisation > nucleosome remodeling > ALC1 chromatin remodeling complex (1):
- LOC100797182 (probable helicase CHR10)

Chromatin organisation > nucleosome remodeling > ETL1 chromatin remodeling complex (2):
LOC100798038, LOC100806323

Chromatin organisation > nucleosome remodeling > CHD chromatin remodeling activities (7):
LOC100804203, LOC100793933, LOC100815815, LOC100779829, LOC100790230, LOC100792398, LOC100808039

Chromatin organisation > nucleosome remodeling > other chromatin remodeling activities (30):
- LOC100792901 (helicase-like transcription factor CHR28)
- LOC100779283 (protein CHROMATIN REMODELING 24)
- LOC100802436 (helicase-like transcription factor CHR28)
- LOC100527790 (uncharacterized LOC100527790)
- LOC100788690 (DNA annealing helicase and endonuclease ZRANB3)
- LOC100784852 (TATA-binding protein-associated factor BTAF1)
- LOC100811598 (helicase-like transcription factor CHR28)
- LOC100797654 (SWI/SNF-related matrix-associated actin-dependent regulator of chromatin subfamily A-like protein 1)
- LOC100777977 (TATA-binding protein-associated factor BTAF1)
- glyma.10g038300
- LOC100779718 (F-box protein At3g54460)
- glyma.14g186500
- CYP20 (peptidyl-prolyl cis-trans isomerase CYP20)
- LOC100795142 (helicase-like transcription factor CHR28)
- LOC100805307 (helicase-like transcription factor CHR28)
- LOC100786366 (DNA repair protein RAD16)
- LOC100803102 (F-box protein At3g54460)
- LOC100798333 (DNA repair protein RAD16)
- LOC100794558 (DNA repair protein RAD5A)
- LOC100794911 (protein CHROMATIN REMODELING 20)
- CYP35 (peptidyl-prolyl cis-trans isomerase CYP35)
- LOC100778246 (SWI/SNF-related matrix-associated actin-dependent regulator of chromatin subfamily A-like protein 1)
- LOC100781631 (protein CHROMATIN REMODELING 25)
- LOC100818409 (protein CHROMATIN REMODELING 20)
- LOC100781003 (switch 2)
- LOC100781188 (protein CHROMATIN REMODELING 24)
- LOC100776659 (E3 ubiquitin-protein ligase SHPRH)
- LOC100794452 (DNA repair protein RAD5A)
- LOC100791783 (putative SWI/SNF-related matrix-associated actin-dependent regulator of chromatin subfamily A member 3-like 1)
- LOC100820025 (protein CHROMATIN REMODELING 8)

Identifier: 12.4
Parent bin: Chromatin organisation
Child terms with annotated genes: Chromatin organisation > nucleosome remodeling > SWI/SNF chromatin remodeling complexes (73); Chromatin organisation > nucleosome remodeling > ISWI chromatin remodeling complexes (32); Chromatin organisation > nucleosome remodeling > INO80 chromatin remodeling complex (14); Chromatin organisation > nucleosome remodeling > SWR1 chromatin remodeling complex (22); Chromatin organisation > nucleosome remodeling > ALC1 chromatin remodeling complex (1); Chromatin organisation > nucleosome remodeling > ETL1 chromatin remodeling complex (2); Chromatin organisation > nucleosome remodeling > CHD chromatin remodeling activities (7); Chromatin organisation > nucleosome remodeling > other chromatin remodeling activities (30)
